Organism: Asparagus officinalis
Source: MapMan bin assignment (PLAZA 5.0)

Genes assigned to this bin (1):
- evm.TU.AsparagusV1_05.1893.V1.1

MapMan bin: Vesicle trafficking > post-Golgi trafficking > vesicle tethering > Golgin-mediated tethering > golgin (GC5/TMF)
Identifier: 22.3.4.10.6
Parent bin: Vesicle trafficking > post-Golgi trafficking > vesicle tethering > Golgin-mediated tethering
